# Fructose and mannose metabolism - Devosia algicola
KEGG pathway dag00051
Organism: Devosia algicola (Prokaryotes > Bacteria > Alphaproteobacteria > Devosia)
The steps and any description are KEGG's general ones. This genome's genes are matched to them by orthology.
Class: Metabolism > Carbohydrate metabolism

Reactions
D-Fructose => D-Fructose 6-phosphate. ATP + D-Fructose <=> ADP + D-Fructose 6-phosphate (R00760, EC 2.7.1.4). Catalysed by fructokinase: PSQ19_10285.
D-Fructose 1,6-bisphosphate => D-Fructose 6-phosphate. D-Fructose 1,6-bisphosphate + H2O <=> D-Fructose 6-phosphate + Orthophosphate (R00762, EC 3.1.3.11). Catalysed by fructose-1,6-bisphosphatase I: PSQ19_00920; fructose-1,6-bisphosphatase II / sedoheptulose-1,7-bisphosphatase: glpX (PSQ19_02235).
D-Fructose 1,6-bisphosphate <=> D-Glyceraldehyde 3-phosphate. D-Fructose 1,6-bisphosphate <=> Glycerone phosphate + D-Glyceraldehyde 3-phosphate (R01068, EC 4.1.2.13). Catalysed by fructose-bisphosphate aldolase, class I: PSQ19_09805.
D-Glyceraldehyde 3-phosphate <=> Glycerone phosphate (R01015, EC 5.3.1.1). Catalysed by triosephosphate isomerase (TIM): tpiA (PSQ19_03715).
D-Fructose 1-phosphate <=> Glycerone phosphate + D-Glyceraldehyde (R02568, EC 4.1.2.13). Catalysed by fructose-bisphosphate aldolase, class I: PSQ19_09805.
D-Mannose => D-Mannose 6-phosphate. Protein N(pi)-phospho-L-histidine + D-Mannose <=> Protein histidine + D-Mannose 6-phosphate (R02630, EC 2.7.1.191). Catalysed by mannose PTS system EIIA component: PSQ19_15670.
L-Rhamnonate => 2-Dehydro-3-deoxy-L-rhamnonate. L-Rhamnonate <=> 2-Dehydro-3-deoxy-L-rhamnonate + H2O (R03774, EC 4.2.1.90). Catalysed by L-rhamnonate dehydratase: PSQ19_04955, rhmD (PSQ19_17095).
2-Dehydro-3-deoxy-L-rhamnonate => 2,4-Diketo-3-deoxy-L-fuconate. 2-Dehydro-3-deoxy-L-rhamnonate + NAD+ <=> 2,4-Diketo-3-deoxy-L-fuconate + NADH + H+ (R11339, EC 1.1.1.401). Catalysed by 2-dehydro-3-deoxy-L-rhamnonate dehydrogenase (NAD+): PSQ19_17155, PSQ19_17815.
D-Sorbitol <=> D-Fructose. D-Sorbitol + NAD+ <=> D-Fructose + NADH + H+ (R00875, EC 1.1.1.14). Catalysed by L-iditol 2-dehydrogenase: PSQ19_10825.
alpha-D-Glucose <=> D-Fructose (R00878, EC 5.3.1.5). Catalysed by xylose isomerase: xylA (PSQ19_14095).
L-Fucose => L-Fucono-1,5-lactone. L-Fucose + NAD+ <=> L-Fucono-1,5-lactone + NADH + H+ (R08926, EC 1.1.1.122). Catalysed by D-threo-aldose 1-dehydrogenase: PSQ19_04920, PSQ19_06700, PSQ19_07915, PSQ19_17125.
L-Fuconate => 2-Dehydro-3-deoxy-L-fuconate. L-Fuconate <=> 2-Dehydro-3-deoxy-L-fuconate + H2O (R03688, EC 4.2.1.68). Catalysed by L-fuconate dehydratase: PSQ19_07785.
2-Dehydro-3-deoxy-L-fuconate => 2,4-Diketo-3-deoxy-L-fuconate. 2-Dehydro-3-deoxy-L-fuconate + NAD+ <=> 2,4-Diketo-3-deoxy-L-fuconate + NADH + H+ (R10690, EC 1.1.1.434). Catalysed by 2-dehydro-3-deoxy-L-fuconate 4-dehydrogenase: PSQ19_16840.
Mannitol <=> D-Fructose. Mannitol + NAD+ <=> D-Fructose + NADH + H+ (R00868, EC 1.1.1.67). Catalysed by mannitol 2-dehydrogenase: PSQ19_05000.
